One subsystem of Gut microbiome atlas model msp_1385, a genome-scale metabolic model of unclassified Blautia (metagenomic species pangenome msp_1385): 4 reactions.
The model file names no subsystems; reactions are grouped by the subsystem or pathway that their identifiers have in BiGG, VMH, KEGG or MetaCyc, so a group may be only a fragment of its pathway.

- H2O + 3-phosphoadenylylsulfate => Phosphate + H+ + APS in the cytosol. 3'-Phospho-5'-adenylyl sulfate 3'(2')-phosphohydrolase (EC 3.1.3.7), no gene assigned.
- APS + FADH2 => FAD + AMP + Sulfite in the cytosol. AMP,sulfite:(FAD) oxidoreductase (EC 1.8.99.2), no gene assigned.
- 3 NADPH + 4 H+ + Sulfite => 3 H2O + 3 NADP + H2S in the cytosol. hydrogen-sulfide:NADP+ oxidoreductase (EC 1.8.1.2, 1.8.2.2), no gene assigned.
- 6 H+ + Sulfite + 6 Reducedferredoxin => 3 H2O + H2S + 6 Oxidizedferredoxin in the cytosol. Hydrogen-sulfide:ferredoxin oxidoreductase (EC 1.8.7.1), no gene assigned.

Subsystem: Sulfur metabolism